# RNA processing > organelle machinery > RNA modification > C-to-U RNA editing > PPR-type RNA editing factor activities > RNA editing factor (MEF14)

Organism: Helianthus annuus
Source: MapMan bin assignment (PLAZA 5.0)

Genes assigned to this bin (1):
- HanXRQChr14g0451381

Identifier: 16.11.3.3.4.12
Parent bin: RNA processing > organelle machinery > RNA modification > C-to-U RNA editing > PPR-type RNA editing factor activities
